glycolysis I (from glucose 6-phosphate)

Organism: Dokdonia sp. MED134
Source: GCF_000152925Cyc (gene list; steps from MetaCyc) (computationally predicted pathway/genome database)

Steps:
1. an [HPr protein]-Nπ-phospho-L-histidine [in] + D-glucopyranose [out] => D-glucopyranose 6-phosphate [in] + an [HPr]-L-histidine [in] (EC 2.7.1.199; TRANS-RXN-157; location: inner membrane (sensu Gram-negative Bacteria))
2. α-D-glucose 6-phosphate <=> β-D-fructofuranose 6-phosphate (EC 5.3.1.9; PGLUCISOM-RXN)
3. ATP + β-D-fructofuranose 6-phosphate => H+ + ADP + β-D-fructofuranose 1,6-bisphosphate (EC 2.7.1.11; 6PFRUCTPHOS-RXN)
4. β-D-fructofuranose 1,6-bisphosphate <=> glycerone phosphate + D-glyceraldehyde 3-phosphate (EC 4.1.2.13; F16ALDOLASE-RXN)
5. glycerone phosphate <=> D-glyceraldehyde 3-phosphate (EC 5.3.1.1; TRIOSEPISOMERIZATION-RXN)
6. D-glyceraldehyde 3-phosphate + phosphate + NAD+ <=> H+ + 3-phospho-D-glyceroyl phosphate + NADH (EC 1.2.1.12; GAPOXNPHOSPHN-RXN)
   follows step 4
7. 3-phospho-D-glyceroyl phosphate + ADP <=> 3-phospho-D-glycerate + ATP (EC 2.7.2.3; PHOSGLYPHOS-RXN)
8. 3-phospho-D-glycerate <=> 2-phospho-D-glycerate (EC 5.4.2.11; RXN-15513)
9. 2-phospho-D-glycerate <=> phosphoenolpyruvate + H2O (EC 4.2.1.11; 2PGADEHYDRAT-RXN)
10. H+ + phosphoenolpyruvate + ADP => pyruvate + ATP (EC 2.7.1.40; PEPDEPHOS-RXN)

Alternative and reverse reactions (not steps of the forward route):
- reverse (gluconeogenic) reaction: β-D-fructofuranose 1,6-bisphosphate + H2O => β-D-fructofuranose 6-phosphate + phosphate (EC 3.1.3.11; F16BDEPHOS-RXN; location: periplasm (sensu Gram-negative Bacteria), cytosol)
- reverse (gluconeogenic) reaction: H2O + pyruvate + ATP <=> 2 H+ + phosphate + phosphoenolpyruvate + AMP (EC 2.7.9.2; PEPSYNTH-RXN)
- alternative to step 8: 3-phospho-D-glycerate <=> 2-phospho-D-glycerate (EC 5.4.2.12; 3PGAREARR-RXN)

Genes (12): MED134_RS08930, MED134_RS12380, MED134_RS06940, MED134_RS09195, MED134_RS13520, MED134_RS05510, MED134_RS01050, MED134_RS07725, MED134_RS01165, MED134_RS08185, MED134_RS08180, MED134_RS08160

Identifier: GLYCOLYSIS
Synonyms: Embden-Meyerhof pathway; Embden-Meyerhof-Parnas pathway; EMP pathway; glycolysis (plastidic)
Pathway class: Glycolysis
Part of: superpathway of glycolysis and the Entner-Doudoroff pathway; superpathway of glycolysis, pyruvate dehydrogenase, TCA, and glyoxylate bypass
Linked pathways: pyruvate -> pyruvate decarboxylation to acetyl CoA I -> Amino Acid Biosynthesis; 3-phospho-D-glycerate -> L-serine biosynthesis I; β-D-fructofuranose 6-phosphate -> D-allose degradation -> D-mannose degradation I -> D-sorbitol degradation II
Expected taxonomic range: Eukaryota; Bacteria; Archaea
References: PMID 7786044, 9023215

Summary (from the reference record of this pathway):
General Background

Glycolysis, which was first studied as a pathway for the utilization of glucose, is one of the major pathways of central metabolism, the other two being the pentose phosphate pathway and the TCA cycle. Glycolysis is essential under all conditions of growth, because it produces six of the 13 precursor metabolites that are the starting materials for the biosynthesis of building blocks for macromolecules and other needed small molecules (the six compounds are β-D-glucose 6-phosphate, β-D-fructofuranose 6-phosphate, glycerone phosphate, 3-phospho-D-glycerate, phosphoenolpyruvate, and pyruvate). Glycolysis can be found, if at least in part, in almost all organisms.

Even though glycolysis is often described starting with glucose, other hexoses (e.g. fructose) can also serve as input (as its name implies - glycose is a general term for simple sugars).

Glycolysis has evolved to fulfill two essential functions:

i) it oxidizes hexoses to generate ATP, reductants and pyruvate, and

ii) being an amphibolic pathway (pathway that involves both catabolism and anabolism), it can reversibly produce hexoses from various low-molecular weight molecules.

Because various degradation pathways feed into glycolysis at many different points, glycolysis or portions of it run in the forward or reverse direction, depending on the carbon source being utilized, in order to satisfy the cell's need for precursor metabolites and energy. This switching of direction is possible because all but two of the enzymatic reactions comprising glycolysis are reversible, and the conversions catalyzed by the two exceptions are rendered functionally reversible by other enzymes ( fructose-1,6-bisphosphatase and phosphoenolpyruvate synthetase) that catalyze different irreversible reactions flowing in the opposite direction.

About This Pathway

This pathway diagram describes the well characterized glycolysis pathway of the bacterium Escherichia coli growing with β-D-glucopyranose as a source of carbon and energy. Glucose is not shown here as a component of glycolysis because when used by Escherichia coli, glucose enters the cell via a phosphotransferase system (transport of glucose, glucose PTS permease), and the first intracellular species, therefore, is β-D-glucose 6-phosphate.

Escherichia coli does constitutively produce glucokinase (the intracellular enzyme that converts glucose to glucose-6-phosphate) but it is not needed for the utilization of either exogenous or endogenous glucose [PMID 9023215]. It may be required to supplement levels of glucose 6-phosphate under anabolic stress conditions [PMID 7786044].

Other substrates may enter glycolysis at different stages. For example, the sugars and sugar alcohols D-allose, sorbose, D-mannitol, D-sorbitol, D-mannose and sucrose, which are processed into β-D-fructofuranose 6-phosphate, enter the pathway at that stage (see glycolysis II (from fructose 6-phosphate)).

For reviews, please see: Romeo, T. and J. L. Snoep, [ECOSAL] module 3.5.1.; Fraenkel, D. G. [Neidhardt96] p. 189-198.
